Organism: Homo sapiens
Evidence: text mining, prediction, high-throughput screens or automatic expansion of pathway diagrams; not curated as such by hand

Text-mined or predicted regulation:
Transcription factors without a cited paper, each regulates transcription of [this gene product]: CTCF, E2F1, STAT1 [PAZAR, DoRothEA confidence D]

Target: KRT81
Identifier: Q14533
Protein name: Keratin, type II cuticular Hb1